Mismatch repair - Drosophila yakuba
KEGG pathway dya03430
Organism: Drosophila yakuba (Eukaryotes > Animals > Insects > Diptera)
Genes are placed on KEGG's reference pathway by orthology. The organism may not use every step.
Class: Genetic Information Processing > Replication and repair

## Genes
Dyak_GE12637: uncharacterized protein [K04802]
Dyak_GE12717: uncharacterized protein [K10746; EC 3.1.-.-]
Dyak_GE12972: uncharacterized protein [K10756]
Dyak_GE13014: uncharacterized protein [K10739]
Dyak_mus209 (Dyak_GE13815): mus209 [K04802]
Dyak_GE14157: uncharacterized protein [K10858]
Dyak_GE15569: uncharacterized protein [K10755]
Dyak_GE17609: uncharacterized protein [K10740]
Dyak_GE18941: uncharacterized protein [K10756]
Dyak_GE19033: uncharacterized protein [K08735]
Dyak_GE19183: uncharacterized protein [K08734]
Dyak_GE19412: uncharacterized protein [K03504]
Dyak_GE19856: uncharacterized protein [K08737]
Dyak_GE20646: uncharacterized protein [K10755]
Dyak_GE21185: uncharacterized protein [K02328]
Dyak_GE23127: uncharacterized protein [K02327; EC 2.7.7.7]
Dyak_GE24866: uncharacterized protein [K07466]
Dyak_GE25440: uncharacterized protein [K10754]
Dyak_GE26330: uncharacterized protein [K03111]
Dyak_GE28381: uncharacterized protein [K02327; EC 2.7.7.7]
